Protein homeostasis > proteolysis > serine-type peptidase activities > S49-class plastidial protease (SppA)
Oryza brachyantha, MapMan bin assignment (PLAZA 5.0)

Identifier: 19.4.2.5
Parent bin: Protein homeostasis > proteolysis > serine-type peptidase activities

Genes assigned to this bin (2):
- LOC102716660 (serine protease SPPA, chloroplastic)
- OB0298G10010
